A KEGG organism pathway
Organism: Azospirillum baldaniorum Sp245 (Prokaryotes > Bacteria > Alphaproteobacteria > Azospirillum)
Projected from a reference pathway through KEGG orthologs, so not all of it need apply to this organism.

Reaction sequence 1:
(1) D-Glucuronate <=> D-Fructuronate (R01482, EC 5.3.1.12). Catalysed by glucuronate isomerase: uxaC (AZOBR_p460005).
(2) D-Fructuronate <=> D-Mannonate. D-Mannonate + NAD+ <=> D-Fructuronate + NADH + H+ (R02454, EC 1.1.1.57). Catalysed by fructuronate reductase: uxuB (AZOBR_p450005).
(3) D-Mannonate <=> 2-Dehydro-3-deoxy-D-gluconate. D-Mannonate <=> 2-Dehydro-3-deoxy-D-gluconate + H2O (R05606, EC 4.2.1.8). Catalysed by mannonate dehydratase: uxuA (AZOBR_p450004).
(4) 2-Dehydro-3-deoxy-D-gluconate <=> 2-Dehydro-3-deoxy-6-phospho-D-gluconate. ATP + 2-Dehydro-3-deoxy-D-gluconate <=> ADP + 2-Dehydro-3-deoxy-6-phospho-D-gluconate (R01541, EC 2.7.1.45). Catalysed by 2-dehydro-3-deoxygluconokinase: kdgK (AZOBR_p410051).
(5) 2-Dehydro-3-deoxy-6-phospho-D-gluconate <=> Pyruvate + D-Glyceraldehyde 3-phosphate. 2-Dehydro-3-deoxy-6-phospho-D-gluconate <=> D-Glyceraldehyde 3-phosphate + Pyruvate (R05605, EC 4.1.2.14). Catalysed by 2-dehydro-3-deoxyphosphogluconate aldolase / (4S)-4-hydroxy-2-oxoglutarate aldolase: eda (AZOBR_p410049).

Reaction sequence 2:
(1) D-Galacturonate <=> D-Tagaturonate (R01983, EC 5.3.1.12). Catalysed by glucuronate isomerase: uxaC.
(2) D-Tagaturonate => D-Altronate. D-Altronate + NAD+ <=> D-Tagaturonate + NADH + H+ (R02555, EC 1.1.1.58). Catalysed by tagaturonate reductase: uxaB (AZOBR_p130132), uxaB (AZOBR_p440170).
(3) D-Altronate => 2-Dehydro-3-deoxy-D-gluconate. D-Altronate <=> 2-Dehydro-3-deoxy-D-gluconate + H2O (R01540, EC 4.2.1.7). Catalysed by altronate hydrolase: uxaA (AZOBR_p130131).
(4) 2-Dehydro-3-deoxy-D-gluconate <=> 2-Dehydro-3-deoxy-6-phospho-D-gluconate. Reaction R01541 (kdgK), as in step 4 of reaction sequence 1.
(5) 2-Dehydro-3-deoxy-6-phospho-D-gluconate <=> Pyruvate + D-Glyceraldehyde 3-phosphate. Reaction R05605 (eda), as in step 5 of reaction sequence 1.

Further reactions:
* UDP-glucose <=> UDP-glucuronate. UDP-glucose + H2O + 2 NAD+ <=> UDP-glucuronate + 2 NADH + 2 H+ (R00286, EC 1.1.1.22). Catalysed by UDPglucose 6-dehydrogenase: AZOBR_p210157, rkpK (AZOBR_p60068).
* beta-D-Glucuronoside => D-Glucuronate. H2O + beta-D-Glucuronoside <=> D-Glucuronate + Alcohol (R01478, EC 3.2.1.31). Catalysed by beta-glucuronidase: AZOBR_p310252, AZOBR_p310253.
* D-Glucose 1-phosphate => UDP-glucose. UTP + D-Glucose 1-phosphate <=> Diphosphate + UDP-glucose (R00289, EC 2.7.7.9). Catalysed by UTP--glucose-1-phosphate uridylyltransferase: galU (AZOBR_p440128).
* D-Xylonolactone <=> D-Xylonate. D-Xylonolactone + H2O <=> D-Xylonate (R02427, EC 3.1.1.110). Catalysed by xylono-1,5-lactonase: conserved protein of unknown function (AZOBR_p440161).
* D-Xylonate <=> 2-Dehydro-3-deoxy-D-xylonate. D-Xylonate <=> 2-Dehydro-3-deoxy-D-xylonate + H2O (R02429, EC 4.2.1.82). Catalysed by xylonate dehydratase: ilvD (AZOBR_p440167).
* 2,5-Dioxopentanoate => 2-Oxoglutarate. 2,5-Dioxopentanoate + NADP+ + H2O <=> 2-Oxoglutarate + NADPH + H+ (R00264, EC 1.2.1.26). Catalysed by 2,5-dioxopentanoate dehydrogenase: aldH (AZOBR_p180015), AZOBR_p440159.
* 2,5-Dioxopentanoate => 2-Oxoglutarate. 2,5-Dioxopentanoate + NAD+ + H2O <=> 2-Oxoglutarate + NADH + H+ (R11768, EC 1.2.1.-). Catalysed by alpha-ketoglutaric semialdehyde dehydrogenase: aldehyde dehydrogenase (AZOBR_p340214), aldehyde dehydrogenase (AZOBR_p410024).
* D-Xylose <=> D-Xylulose (R01432, EC 5.3.1.5). Catalysed by xylose isomerase: xylA (AZOBR_p330086).
* 5-Dehydro-4-deoxy-D-glucuronate <=> (4S)-4,6-Dihydroxy-2,5-dioxohexanoate (R04383, EC 5.3.1.17). Catalysed by 4-deoxy-L-threo-5-hexosulose-uronate ketol-isomerase: kduI (AZOBR_p420029).
* 4-Deoxy-L-threo-hex-4-enopyranuronate <=> 5-Dehydro-4-deoxy-D-glucuronate (R13196, EC 4.2.99.25). Catalysed by unsaturated pyranuronate lyase: kdgF (AZOBR_p450011).
* 2-Dehydro-3-deoxy-D-gluconate <=> (4S)-4,6-Dihydroxy-2,5-dioxohexanoate. 2-Dehydro-3-deoxy-D-gluconate + NAD+ <=> (4S)-4,6-Dihydroxy-2,5-dioxohexanoate + NADH + H+ (R01542, EC 1.1.1.127). Catalysed by 2-dehydro-3-deoxy-D-gluconate 5-dehydrogenase: kduD1 (AZOBR_p420028), kduD2 (AZOBR_p450010).
* D-Ribulose 5-phosphate <=> D-Xylulose 5-phosphate (R01529, EC 5.1.3.1). Catalysed by ribulose-phosphate 3-epimerase: cbbE (AZOBR_100154).
* D-Ribulose 1-phosphate <=> Glycerone phosphate + Glycolaldehyde (R12696, EC 4.1.2.17). Catalysed by L-fuculose-phosphate aldolase: fucA (AZOBR_70062).

Name of this pathway: Pentose and glucuronate interconversions - Azospirillum baldaniorum Sp245
KEGG pathway abs00040
Class: Metabolism > Carbohydrate metabolism

Modules complete in this genome:
* Glucuronate degradation, glucuronate => pyruvate + glyceraldehyde-3P (M00061)
* Galacturonate degradation, bacteria, galacturonate => pyruvate + glyceraldehyde-3P (M00631)
